Histidine metabolism - Apis cerana (Asiatic honeybee)
KEGG pathway acer00340
Organism: Apis cerana (Asiatic honeybee) (Eukaryotes > Animals > Insects > Hymenoptera)
Projected from a reference pathway through KEGG orthologs, so not all of it need apply to this organism.
Class: Metabolism > Amino acid metabolism

## Reactions
- Imidazole-4-acetaldehyde => Imidazole-4-acetate. Imidazole-4-acetaldehyde + NAD+ + H2O <=> Imidazole-4-acetate + NADH + H+ (R04065, EC 1.2.1.3). Catalysed by aldehyde dehydrogenase (NAD+): Aldh (107998471), 108000434; aldehyde dehydrogenase family 7 member A1: Aldh7A1 (107999134).
- Carnosine => L-Histidine. Carnosine + H2O <=> beta-Alanine + L-Histidine (R01166, EC 3.4.13.18). Catalysed by cytosolic nonspecific dipeptidase: Cndp2 (107994223).
- L-Histidine => Histamine. L-Histidine <=> Histamine + CO2 (R01167, EC 4.1.1.22). Catalysed by histidine decarboxylase: Hdc (108003560).
- N-Methylhistamine => Methylimidazole acetaldehyde. N-Methylhistamine + H2O + Oxygen <=> Methylimidazole acetaldehyde + Ammonia + Hydrogen peroxide (R04674, EC 1.4.3.4). Catalysed by monoamine oxidase: 107999746.
- Methylimidazole acetaldehyde => Methylimidazoleacetic acid. Methylimidazole acetaldehyde + NAD+ + H2O <=> Methylimidazoleacetic acid + NADH + H+ (R04996, EC 1.2.1.5). Catalysed by aldehyde dehydrogenase (NAD(P)+): Aldh-III (107997510).
- Carnosine => beta-Alanyl-N(pi)-methyl-L-histidine. S-Adenosyl-L-methionine + Carnosine <=> S-Adenosyl-L-homocysteine + beta-Alanyl-N(pi)-methyl-L-histidine (R02144, EC 2.1.1.22). Catalysed by carnosine N-methyltransferase: 107998752.
